S-adenosyl-L-methionine biosynthesis in Algicella marina

Class: Amino-acid biosynthesis. Proteins placed by automatic annotation (unreviewed entries).

Sub-pathway: S-adenosyl-L-methionine from L-methionine
Step 1 of 1: methionine adenosyltransferase (EC 2.5.1.6). Genes: metK (GO499_16720, A0A6P1T5Y2)
  L-methionine + ATP + H2O = S-adenosyl-L-methionine + phosphate + diphosphate [RHEA:21080]
